Protoporphyrin-IX biosynthesis in Clostridium paraputrificum

Class: Porphyrin-containing compound metabolism. Proteins placed by automatic annotation (unreviewed entries).

Sub-pathway: 5-aminolevulinate from L-glutamyl-tRNA(Glu)
Step 1 of 2: glutamyl-tRNA reductase (EC 1.2.1.70). Genes: hemA (CP373A1_00300, A0A174WAB7)
  (S)-4-amino-5-oxopentanoate + tRNA(Glu) + NADP(+) = L-glutamyl-tRNA(Glu) + NADPH + H(+) [RHEA:12344]
Step 2 of 2: glutamate-1-semialdehyde 2,1-aminomutase (EC 5.4.3.8). Genes: hemL (CP373A1_00350, A0A1B8RTC1)
  (S)-4-amino-5-oxopentanoate = 5-aminolevulinate [RHEA:14265]

Sub-pathway: coproporphyrinogen-III from 5-aminolevulinate
Step 1 of 4: porphobilinogen synthase (EC 4.2.1.24). Genes: CP373A1_00345 (A0A173ZWG7)
  2 5-aminolevulinate = porphobilinogen + 2 H2O + H(+) [RHEA:24064]
